MapMan bin: Cell cycle organisation > cytokinesis > cell-plate formation > SNARE cell-plate vesicle fusion complex
Species: Zea mays
Database: MapMan bin assignment (PLAZA 5.0)
Identifier: 13.4.2.3
Parent bin: Cell cycle organisation > cytokinesis > cell-plate formation
Child terms with annotated genes: Cell cycle organisation > cytokinesis > cell-plate formation > SNARE cell-plate vesicle fusion complex > Qa-SNARE component KNOLLE (2); Cell cycle organisation > cytokinesis > cell-plate formation > SNARE cell-plate vesicle fusion complex > Qc-SNARE component SYP71 (2); Cell cycle organisation > cytokinesis > cell-plate formation > SNARE cell-plate vesicle fusion complex > R-SNARE component VAMP721/VAMP722 (8)

Cell cycle organisation > cytokinesis > cell-plate formation > SNARE cell-plate vesicle fusion complex > Qa-SNARE component KNOLLE (2):
LOC100283626, LOC103625904

Cell cycle organisation > cytokinesis > cell-plate formation > SNARE cell-plate vesicle fusion complex > Qc-SNARE component SYP71 (2):
- LOC100283631 (uncharacterized LOC100283631)
- Zm00001eb310600

Cell cycle organisation > cytokinesis > cell-plate formation > SNARE cell-plate vesicle fusion complex > R-SNARE component VAMP721/VAMP722 (8):
LOC100283894 LOC100282409 LOC100193599 LOC100191650 LOC103631763 LOC100282952 LOC103625801 LOC103639584
